Organism: Vaccinium macrocarpon
Source: MapMan bin assignment (PLAZA 5.0)

Component (2):
vmacro13358, vmacro13365

Component (1):
vmacro20097

MapMan bin: Cell wall organisation > pectin > homogalacturonan > biosynthesis > GAUT1:GAUT7 galacturonosyltransferase heterodimer
Identifier: 21.3.1.1.1
Parent bin: Cell wall organisation > pectin > homogalacturonan > biosynthesis
Child terms with annotated genes: Cell wall organisation > pectin > homogalacturonan > biosynthesis > GAUT1:GAUT7 galacturonosyltransferase heterodimer > component GAUT1 (2); Cell wall organisation > pectin > homogalacturonan > biosynthesis > GAUT1:GAUT7 galacturonosyltransferase heterodimer > component GAUT7 (1)
